L-aspartate degradation I

Organism: Rhodobacter sphaeroides 2.4.1
Source: GCF_000012905Cyc 28.1 (computationally predicted pathway/genome database)

Reaction steps:
1. L-aspartate + 2-oxoglutarate <=> oxaloacetate + L-glutamate (EC 2.6.1.1; ASPAMINOTRANS-RXN)
   enzyme: Serine-pyruvate aminotransferase/aspartate aminotransferase, encoded by RSP_0245
   enzyme: Aspartate aminotransferase, encoded by RSP_3439
   enzyme: aspartate aminotransferase, encoded by RSP_3437, aatA (RSP_0763)
   enzyme: Putative aspartate aminotransferase A, encoded by aspAT (RSP_2980)
   enzyme: putative aspartate aminotransferase, encoded by RSP_1494
   enzyme: aspartate/tyrosine/aromatic aminotransferase, encoded by RSP_2341

Genes (7): RSP_0245, RSP_3439, RSP_3437, aspAT, RSP_1494, RSP_2341, aatA

Identifier: ASPARTATE-DEG1-PWY
Pathway class: L-aspartate Degradation
Evidence: computational
